A KEGG organism pathway
Organism: Muriicola soli (Prokaryotes > Bacteria > Bacteroidota > Muriicola)
Projected from a reference pathway through KEGG orthologs, so not all of it need apply to this organism.

Reaction sequence 1
(1) Pyruvate + Thiamin diphosphate => 2-(alpha-Hydroxyethyl)thiamine diphosphate. Pyruvate + Thiamin diphosphate <=> 2-(alpha-Hydroxyethyl)thiamine diphosphate + CO2 (R00014, EC 1.2.4.1). Catalysed by pyruvate dehydrogenase E1 component subunit alpha: pdhA (EQY75_10410); pyruvate dehydrogenase E1 component subunit beta: EQY75_01705.
(2) 2-(alpha-Hydroxyethyl)thiamine diphosphate + Enzyme N6-(lipoyl)lysine <=> [Dihydrolipoyllysine-residue acetyltransferase] S-acetyldihydrolipoyllysine + Thiamin diphosphate (R03270, EC 1.2.4.1). Catalysed by pyruvate dehydrogenase E1 component subunit alpha: pdhA; pyruvate dehydrogenase E1 component subunit beta: EQY75_01705.
(3) [Dihydrolipoyllysine-residue acetyltransferase] S-acetyldihydrolipoyllysine => Acetyl-CoA + Enzyme N6-(dihydrolipoyl)lysine. Acetyl-CoA + Enzyme N6-(dihydrolipoyl)lysine <=> CoA + [Dihydrolipoyllysine-residue acetyltransferase] S-acetyldihydrolipoyllysine (R02569, EC 2.3.1.12). Catalysed by pyruvate dehydrogenase E2 component (dihydrolipoyllysine-residue acetyltransferase): EQY75_10405.
Alternative to steps 1-3: Pyruvate => Acetyl-CoA. Pyruvate + CoA + NAD+ <=> Acetyl-CoA + CO2 + NADH + H+ (R00209, EC 1.2.1.104). Catalysed by pyruvate dehydrogenase E1 component subunit alpha: pdhA; pyruvate dehydrogenase E1 component subunit beta: EQY75_01705; dihydrolipoyl dehydrogenase: lpdA (EQY75_03925); pyruvate dehydrogenase E2 component (dihydrolipoyllysine-residue acetyltransferase): EQY75_10405.
(4) Enzyme N6-(dihydrolipoyl)lysine <=> Enzyme N6-(lipoyl)lysine. Enzyme N6-(dihydrolipoyl)lysine + NAD+ <=> Enzyme N6-(lipoyl)lysine + NADH + H+ (R07618, EC 1.8.1.4). Catalysed by dihydrolipoyl dehydrogenase: lpdA.

Reaction sequence 2
(1) Octanoyl-[acp] => [Lipoyl-carrier protein E2]-N6-octanoyl-L-lysine. Octanoyl-[acp] + Lipoyl-carrier protein E2 <=> [Lipoyl-carrier protein E2]-N6-octanoyl-L-lysine + Acyl-carrier protein (R12427, EC 2.3.1.181). Catalysed by lipoyl(octanoyl) transferase: lipB (EQY75_10575).
(2) [Lipoyl-carrier protein E2]-N6-octanoyl-L-lysine => Enzyme N6-(dihydrolipoyl)lysine. [Lipoyl-carrier protein E2]-N6-octanoyl-L-lysine + [Fe-S] cluster scaffold protein carrying a [4Fe-4S]2+ cluster + 2 S-Adenosyl-L-methionine + 2 Reduced [2Fe-2S] ferredoxin + 8 H+ <=> Enzyme N6-(dihydrolipoyl)lysine + [Fe-S] cluster scaffold protein + 2 Hydrogen sulfide + 4 Fe2+ + 2 L-Methionine + 2 5'-Deoxyadenosine + 2 Oxidized [2Fe-2S] ferredoxin (R12423, EC 2.8.1.8). Catalysed by lipoyl synthase: lipA (EQY75_02390).
(3) From the substrate of step 1: Octanoyl-[acp] => [Glycine cleavage system H]-N6-octanoyl-L-lysine. Octanoyl-[acp] + Glycine cleavage system H <=> [Glycine cleavage system H]-N6-octanoyl-L-lysine + Acyl-carrier protein (R12428, EC 2.3.1.181). Catalysed by lipoyl(octanoyl) transferase: lipB.
(4) [Glycine cleavage system H]-N6-octanoyl-L-lysine => Dihydrolipoylprotein. [Glycine cleavage system H]-N6-octanoyl-L-lysine + [Fe-S] cluster scaffold protein carrying a [4Fe-4S]2+ cluster + 2 S-Adenosyl-L-methionine + 2 Reduced [2Fe-2S] ferredoxin + 8 H+ <=> Dihydrolipoylprotein + [Fe-S] cluster scaffold protein + 2 Hydrogen sulfide + 4 Fe2+ + 2 L-Methionine + 2 5'-Deoxyadenosine + 2 Oxidized [2Fe-2S] ferredoxin (R12424, EC 2.8.1.8). Catalysed by lipoyl synthase: lipA.

Reaction sequence 3
(1) Glycine + Lipoylprotein <=> [Protein]-S8-aminomethyldihydrolipoyllysine + CO2 (R03425, EC 1.4.4.2). Catalysed by glycine cleavage system P protein (glycine dehydrogenase): gcvP (EQY75_10345).
(2) [Protein]-S8-aminomethyldihydrolipoyllysine + Tetrahydrofolate <=> Dihydrolipoylprotein + 5,10-Methylenetetrahydrofolate + Ammonia (R04125, EC 2.1.2.10). Catalysed by glycine cleavage system T protein (aminomethyltransferase): gcvT (EQY75_04135).
(3) Dihydrolipoylprotein <=> Lipoylprotein. Dihydrolipoylprotein + NAD+ <=> Lipoylprotein + NADH + H+ (R03815, EC 1.8.1.4). Catalysed by dihydrolipoyl dehydrogenase: lpdA.
(4) From the substrate of step 2: Glycine + Tetrahydrofolate => Ammonia + 5,10-Methylenetetrahydrofolate. Glycine + Tetrahydrofolate + NAD+ <=> 5,10-Methylenetetrahydrofolate + Ammonia + CO2 + NADH + H+ (R01221, EC 1.4.1.27). Catalysed by glycine cleavage system P protein (glycine dehydrogenase): gcvP; dihydrolipoyl dehydrogenase: lpdA; glycine cleavage system T protein (aminomethyltransferase): gcvT; glycine cleavage system H protein: gcvH (EQY75_01320).

Further reactions
2-Oxoglutarate + Thiamin diphosphate => 3-Carboxy-1-hydroxypropyl-ThPP. 2-Oxoglutarate + Thiamin diphosphate <=> 3-Carboxy-1-hydroxypropyl-ThPP + CO2 (R00621, EC 1.2.4.2). Catalysed by 2-oxoglutarate dehydrogenase E1 component: EQY75_01060.
3-Carboxy-1-hydroxypropyl-ThPP + Enzyme N6-(lipoyl)lysine <=> [Dihydrolipoyllysine-residue succinyltransferase] S-succinyldihydrolipoyllysine + Thiamin diphosphate (R03316, EC 1.2.4.2). Catalysed by 2-oxoglutarate dehydrogenase E1 component: EQY75_01060.
Links Thiamin diphosphate + 3-Methyl-2-oxobutanoic acid and 2-Methyl-1-hydroxypropyl-ThPP. 3-Methyl-2-oxobutanoic acid + Thiamin diphosphate <=> 2-Methyl-1-hydroxypropyl-ThPP + CO2 (R07599, EC 1.2.4.4). Catalysed by 2-oxoisovalerate dehydrogenase E1 component: EQY75_06015.
Links 2-Methyl-1-hydroxypropyl-ThPP + Enzyme N6-(lipoyl)lysine and Thiamin diphosphate + [Dihydrolipoyllysine-residue (2-methylpropanoyl)transferase] S-(2-methylpropanoyl)dihydrolipoyllysine. 2-Methyl-1-hydroxypropyl-ThPP + Enzyme N6-(lipoyl)lysine <=> [Dihydrolipoyllysine-residue (2-methylpropanoyl)transferase] S-(2-methylpropanoyl)dihydrolipoyllysine + Thiamin diphosphate (R07600, EC 1.2.4.4). Catalysed by 2-oxoisovalerate dehydrogenase E1 component: EQY75_06015.
Links Thiamin diphosphate + 4-Methyl-2-oxopentanoate and 3-Methyl-1-hydroxybutyl-ThPP. 4-Methyl-2-oxopentanoate + Thiamin diphosphate <=> 3-Methyl-1-hydroxybutyl-ThPP + CO2 (R07601, EC 1.2.4.4). Catalysed by 2-oxoisovalerate dehydrogenase E1 component: EQY75_06015.
Links 3-Methyl-1-hydroxybutyl-ThPP + Enzyme N6-(lipoyl)lysine and Thiamin diphosphate + [Dihydrolipoyllysine-residue (2-methylpropanoyl)transferase] S-(3-methylbutanoyl)dihydrolipoyllysine. 3-Methyl-1-hydroxybutyl-ThPP + Enzyme N6-(lipoyl)lysine <=> [Dihydrolipoyllysine-residue (2-methylpropanoyl)transferase] S-(3-methylbutanoyl)dihydrolipoyllysine + Thiamin diphosphate (R07602, EC 1.2.4.4). Catalysed by 2-oxoisovalerate dehydrogenase E1 component: EQY75_06015.
Links Thiamin diphosphate + (S)-3-Methyl-2-oxopentanoic acid and 2-Methyl-1-hydroxybutyl-ThPP. (S)-3-Methyl-2-oxopentanoic acid + Thiamin diphosphate <=> 2-Methyl-1-hydroxybutyl-ThPP + CO2 (R07603, EC 1.2.4.4). Catalysed by 2-oxoisovalerate dehydrogenase E1 component: EQY75_06015.
Links 2-Methyl-1-hydroxybutyl-ThPP + Enzyme N6-(lipoyl)lysine and Thiamin diphosphate + [Dihydrolipoyllysine-residue (2-methylpropanoyl)transferase] S-(2-methylbutanoyl)dihydrolipoyllysine. 2-Methyl-1-hydroxybutyl-ThPP + Enzyme N6-(lipoyl)lysine <=> [Dihydrolipoyllysine-residue (2-methylpropanoyl)transferase] S-(2-methylbutanoyl)dihydrolipoyllysine + Thiamin diphosphate (R07604, EC 1.2.4.4). Catalysed by 2-oxoisovalerate dehydrogenase E1 component: EQY75_06015.
[Dihydrolipoyllysine-residue succinyltransferase] S-glutaryldihydrolipoyllysine => Enzyme N6-(dihydrolipoyl)lysine + Glutaryl-CoA. Glutaryl-CoA + Enzyme N6-(dihydrolipoyl)lysine <=> CoA + [Dihydrolipoyllysine-residue succinyltransferase] S-glutaryldihydrolipoyllysine (R02571, EC 2.3.1.61). Catalysed by 2-oxoglutarate dehydrogenase E2 component (dihydrolipoamide succinyltransferase): odhB (EQY75_01070), EQY75_02965.
[Dihydrolipoyllysine-residue succinyltransferase] S-succinyldihydrolipoyllysine => Succinyl-CoA + Enzyme N6-(dihydrolipoyl)lysine. Succinyl-CoA + Enzyme N6-(dihydrolipoyl)lysine <=> CoA + [Dihydrolipoyllysine-residue succinyltransferase] S-succinyldihydrolipoyllysine (R02570, EC 2.3.1.61). Catalysed by 2-oxoglutarate dehydrogenase E2 component (dihydrolipoamide succinyltransferase): odhB, EQY75_02965.

This pathway is Lipoic acid metabolism - Muriicola soli.
KEGG pathway mur00785
Class: Metabolism > Metabolism of cofactors and vitamins

Modules complete in this genome
Glycine cleavage system (M00621)
Pyruvate oxidation, pyruvate => acetyl-CoA (M00307)
Lipoic acid biosynthesis, plants and bacteria, octanoyl-ACP => dihydrolipoyl-E2/H (M00881)
